Malonyl-CoA biosynthesis in Eleutherodactylus coqui

Class: Lipid metabolism. Proteins placed by automatic annotation (unreviewed entries).

Other members. Genes: GDO78_007117 (A0A8J6FF66), GDO78_001235 (A0A8J6FS91)
